Lanosterol biosynthesis in Erpornis zantholeuca

Class: Terpene metabolism. Proteins placed by automatic annotation (unreviewed entries).

Sub-pathway: lanosterol from farnesyl diphosphate
Step 1 of 3: squalene synthase (EC 2.5.1.21). Genes: Fdft1 (ERPZAN_R00615, A0A7L2XVA1)
  2 (2E,6E)-farnesyl diphosphate + NADH + H(+) = squalene + 2 diphosphate + NAD(+) [RHEA:32299]
  2 (2E,6E)-farnesyl diphosphate + NADPH + H(+) = squalene + 2 diphosphate + NADP(+) [RHEA:32295]
  presqualene diphosphate + NADPH + H(+) = squalene + diphosphate + NADP(+) [RHEA:22232]
  2 (2E,6E)-farnesyl diphosphate = presqualene diphosphate + diphosphate [RHEA:22672]
  presqualene diphosphate + NADH + H(+) = squalene + diphosphate + NAD(+) [RHEA:22228]
Step 2 of 3: squalene monooxygenase (EC 1.14.14.17). Genes: Sqle (ERPZAN_R02016, A0A7L2XWT6)
  squalene + reduced [NADPH--hemoprotein reductase] + O2 = (S)-2,3-epoxysqualene + oxidized [NADPH--hemoprotein reductase] + H2O + H(+) [RHEA:25282]
